# Base excision repair - Corynebacterium jamesii
KEGG pathway cjam03410
Organism: Corynebacterium jamesii (Prokaryotes > Bacteria > Actinomycetota > Corynebacterium)
Derived from the reference map by orthology, which does not show that the pathway is active here.
Only part of this genome's gene assignments is listed here.
Class: Genetic Information Processing > Replication and repair

Base excision repair (BER) is the predominant DNA damage repair pathway for the processing of small base lesions, derived from oxidation and alkylation damages. BER is normally defined as DNA repair initiated by lesion-specific DNA glycosylases and completed by either of the two sub-pathways: short-patch BER where only one nucleotide is replaced and long-patch BER where 2-13 nucleotides are replaced. Each sub-pathway of BER relies on the formation of protein complexes that assemble at the site of the DNA lesion and facilitate repair in a coordinated fashion. This process of complex formation appears to provide an increase in specificity and efficiency to the BER pathway, thereby facilitating the maintenance of genome integrity by preventing the accumulation of highly toxic repair intermediates.

## Genes
* polA (ACKFRT_04180): DNA polymerase I [K02335; EC 2.7.7.7]
